Chloroalkane and chloroalkene degradation - Bacillus wiedmannii
KEGG pathway bwd00625
Organism: Bacillus wiedmannii (Prokaryotes > Bacteria > Bacilli > Bacillus)
Derived from the reference map by orthology, which does not show that the pathway is active here.
Class: Metabolism > Xenobiotics biodegradation and metabolism

## Reactions
Chloroacetaldehyde => Chloroacetic acid. Chloroacetaldehyde + NAD+ + H2O <=> Chloroacetic acid + NADH + H+ (R05286, EC 1.2.1.3). Catalysed by aldehyde dehydrogenase (NAD+): CT694_06915, CT694_15090, CT694_18905.
Chloroacetic acid => Glycolate. Chloroacetic acid + H2O <=> Glycolate + Hydrochloric acid (R05287, EC 3.8.1.2). Catalysed by 2-haloacid dehalogenase: CT694_17710, CT694_29050.
trans-3-Chloro-2-propene-1-ol => trans-3-Chloroallyl aldehyde. trans-3-Chloro-2-propene-1-ol + NAD+ <=> trans-3-Chloroallyl aldehyde + NADH + H+ (R05233, EC 1.1.1.1). Catalysed by S-(hydroxymethyl)glutathione dehydrogenase / alcohol dehydrogenase: CT694_16570; acetaldehyde dehydrogenase / alcohol dehydrogenase: CT694_23480, CT694_31910; alcohol dehydrogenase, propanol-preferring: CT694_12030.
trans-3-Chloroallyl aldehyde => trans-3-Chloroacrylic acid. trans-3-Chloroallyl aldehyde + H2O <=> trans-3-Chloroacrylic acid + 2 H+ (R05237, EC 1.2.1.3). Catalysed by aldehyde dehydrogenase (NAD+): CT694_06915, CT694_15090, CT694_18905.
cis-3-Chloro-2-propene-1-ol => cis-3-Chloroallyl aldehyde. cis-3-Chloro-2-propene-1-ol + NAD+ <=> cis-3-Chloroallyl aldehyde + NADH + H+ (R05234, EC 1.1.1.1). Catalysed by S-(hydroxymethyl)glutathione dehydrogenase / alcohol dehydrogenase: CT694_16570; acetaldehyde dehydrogenase / alcohol dehydrogenase: CT694_23480, CT694_31910; alcohol dehydrogenase, propanol-preferring: CT694_12030.
cis-3-Chloroallyl aldehyde => cis-3-Chloroacrylic acid. cis-3-Chloroallyl aldehyde + H2O <=> cis-3-Chloroacrylic acid + 2 H+ (R05238, EC 1.2.1.3). Catalysed by aldehyde dehydrogenase (NAD+): CT694_06915, CT694_15090, CT694_18905.
